Organism: Aegilops tauschii
Source: MapMan bin assignment (PLAZA 5.0)

Genes assigned to this bin (7):
AET1Gv20580500, AET2Gv21172900, AET5Gv20216400, AET5Gv20294300, AET6Gv20862000, AET7Gv20735500, AET7Gv20953100

MapMan bin: Lipid metabolism > glycerolipid biosynthesis > phosphatidate > diacylglycerol kinase
Identifier: 5.2.1.4
Parent bin: Lipid metabolism > glycerolipid biosynthesis > phosphatidate
